# RNA processing > organelle machinery > RNA modification > C-to-U RNA editing > RNA editing factor (MORF)

Organism: Acer truncatum
Source: MapMan bin assignment (PLAZA 5.0)

Genes assigned to this bin (7):
Atru.chr10.2081, Atru.chr2.2211, Atru.chr2.3116, Atru.chr2.3127, Atru.chr4.1978, Atru.chr4.2913, Atru.chr6.684

Identifier: 16.11.3.3.1
Parent bin: RNA processing > organelle machinery > RNA modification > C-to-U RNA editing
